PRG4
Organism: Canis lupus familiaris

Receptors in cell-cell communication lists:
1. CD44 (CD44 antigen (Fragment)): listed by ConnectomeDB2025; inferred from the human pair; PMID 25708025
2. TLR2 (Toll-like receptor 2): listed by ConnectomeDB2025; inferred from the human pair; PMID 26643105
3. TLR4: listed by ConnectomeDB2025; inferred from the human pair; PMID 26643105